Nucleotide Salvage Pathway in Rhodoluna lacicola MWH Ta8
Subsystem of EMBL GEMs Rhodoluna lacicola MWH Ta8, a genome-scale metabolic model of Rhodoluna lacicola MWH Ta8. It holds 66 reactions and 34 genes.
The model file names no subsystems; reactions are grouped by the subsystem or pathway that their identifiers have in BiGG, VMH, KEGG or MetaCyc, so a group may be only a fragment of its pathway.

1. Adenosine deaminase (ADA), EC 3.5.4.4
   Adenosine + H+ + H2O => Inosine + Ammonium  (cytosol)
   Genes: WP_038503066.1

2. Purine-nucleoside phosphorylase (Inosine) (PUNP5), EC 2.4.2.15
   Inosine + Phosphate <=> Hypoxanthine + Alpha-D-Ribose 1-phosphate  (cytosol)
   Genes: WP_038503060.1

3. Hypoxanthine phosphoribosyltransferase (Hypoxanthine) (HXPRT), EC 2.4.2.8
   Hypoxanthine + 5-Phospho-alpha-D-ribose 1-diphosphate => IMP + Diphosphate  (cytosol)
   Genes: WP_038501700.1

4. Purine-nucleoside phosphorylase (Deoxyinosine) (PUNP6), EC 2.4.2.4
   Deoxyinosine + Phosphate <=> 2-Deoxy-D-ribose 1-phosphate + Hypoxanthine  (cytosol)
   Genes: WP_038503060.1

5. Purine-nucleoside phosphorylase (Deoxyadenosine) (PUNP2), EC 2.4.2.1
   Deoxyadenosine + Phosphate <=> 2-Deoxy-D-ribose 1-phosphate + Adenine  (cytosol)
   Genes: WP_038503060.1

6. Purine-nucleoside phosphorylase (Deoxyguanosine) (PUNP4), EC 2.4.2.4
   Deoxyguanosine + Phosphate <=> 2-Deoxy-D-ribose 1-phosphate + Guanine  (cytosol)
   Genes: WP_038503060.1

7. Thymidine phosphorylase (TMDPP), EC 2.4.2.4
   Phosphate + Thymidine <=> 2-Deoxy-D-ribose 1-phosphate + Thymine  (cytosol)
   Genes: WP_038503068.1

8. Guanine phosphoribosyltransferase (GUAPRT), EC 2.4.2.8
   Guanine + 5-Phospho-alpha-D-ribose 1-diphosphate => GMP + Diphosphate  (cytosol)
   Genes: WP_038501700.1

9. Guanylate kinase (GMP:ATP) (GK1), EC 2.7.4.8
   ATP + GMP <=> ADP + GDP  (cytosol)
   Genes: WP_038502423.1

10. Purine-nucleoside phosphorylase (Guanosine) (PUNP3), EC 2.4.2.15
   Guanosine + Phosphate <=> Guanine + Alpha-D-Ribose 1-phosphate  (cytosol)
   Genes: WP_038503060.1

11. Purine-nucleoside phosphorylase (Adenosine) (PUNP1), EC 2.4.2.1
   Adenosine + Phosphate <=> Adenine + Alpha-D-Ribose 1-phosphate  (cytosol)
   Genes: WP_038503060.1

12. Purine-nucleoside phosphorylase (Xanthosine) (PUNP7), EC 2.4.2.1
   Phosphate + Xanthosine <=> Alpha-D-Ribose 1-phosphate + Xanthine  (cytosol)
   Genes: WP_038503060.1

13. Adenylate kinase (ADK1), EC 2.7.4.3
   AMP + ATP <=> 2 ADP  (cytosol)
   Genes: WP_038503155.1

14. Adentylate kinase (GTP) (ADK3), EC 2.7.4.4
   AMP + GTP <=> ADP + GDP  (cytosol)
   Genes: WP_038503155.1

15. Ap4A synthetase (AP4AS), EC 2.7.7
   2 ATP + H+ => P1,P4-Bis(5'-adenosyl) tetraphosphate + Diphosphate  (cytosol)
   Genes: WP_038501709.1

16. Ap4A hydrolase (AP4AH), EC 3.6.1.41
   P1,P4-Bis(5'-adenosyl) tetraphosphate + H2O => 2 ADP + 2 H+  (cytosol)

17. ATP amine hydrolysis (spontaneous) (ATPHs), EC 3.5.4.18
   ATP + H+ + H2O => ITP + Ammonium  (cytosol)
   Genes: none (spontaneous)

18. Adentylate kinase (ITP) (ADK4)
   AMP + ITP <=> ADP + IDP  (cytosol)
   Genes: WP_038503155.1

19. Nucleoside-triphosphatase (ITP) (NTP10), EC 3.6.1.5
   H2O + ITP => H+ + IDP + Phosphate  (cytosol)
   Genes: WP_038502750.1

20. Nucleoside triphosphate pyrophosphorylase (itp) (NTPP9), EC 3.6.1.8
   H2O + ITP => H+ + IMP + Diphosphate  (cytosol)
   Genes: WP_038502004.1

21. Cytosine deaminase (CSND), EC 3.5.4.1
   Cytosine + H+ + H2O => Ammonium + Uracil  (cytosol)
   Genes: WP_038503203.1 or WP_051636314.1

22. Uracil phosphoribosyltransferase (UPPRT), EC 2.4.2.9
   5-Phospho-alpha-D-ribose 1-diphosphate + Uracil => Diphosphate + UMP  (cytosol)
   Genes: WP_038502415.1 or WP_038503205.1

23. UMP kinase (UMPK), EC 2.7.4.4
   ATP + UMP <=> ADP + UDP  (cytosol)
   Genes: WP_038501708.1 or WP_038502161.1 or WP_038502630.1

24. Cytidine deaminase (CYTD), EC 3.5.4.5
   Cytidine + H+ + H2O => Ammonium + Uridine  (cytosol)
   Genes: WP_038503070.1

25. Uridine kinase  ATPUridine (URIK1), EC 2.7.1.48
   ATP + Uridine => ADP + H+ + UMP  (cytosol)

26. Cytidylate kinase (CMP) (CYTK1), EC 2.7.4.25
   ATP + CMP <=> ADP + CDP  (cytosol)
   Genes: WP_038501708.1 or WP_038502630.1

27. Nucleoside-diphosphate kinase (ATP:CDP) (NDPK3), EC 2.7.4.6
   ATP + CDP <=> ADP + CTP  (cytosol)
   Genes: WP_038502227.1

28. Nucleoside-triphosphatase (CTP) (NTP5), EC 3.6.1.5
   CTP + H2O => CDP + H+ + Phosphate  (cytosol)
   Genes: WP_038502750.1

29. Ribonucleoside-diphosphate reductase (CDP) (RNDR3), EC 1.17.4.1
   CDP + Reduced thioredoxin => DCDP + H2O + Oxidized thioredoxin  (cytosol)
   Genes: WP_038502204.1 or WP_096334822.1 or (WP_038501717.1 and WP_038501719.1)

30. Cytidylate kinase (dCMP) (CYTK2), EC 2.7.4.25
   ATP + DCMP <=> ADP + DCDP  (cytosol)
   Genes: WP_038502630.1

31. Nucleoside-diphosphate kinase (ATP:dCDP) (NDPK7), EC 2.7.4.6
   ATP + DCDP <=> ADP + DCTP  (cytosol)
   Genes: WP_038502227.1

32. DCTP deaminase (DCTPD), EC 3.5.4.13
   DCTP + H+ + H2O => DUTP + Ammonium  (cytosol)
   Genes: WP_038503388.1

33. DUTP diphosphatase (DUTPDP), EC 3.6.1.23
   DUTP + H2O => DUMP + H+ + Diphosphate  (cytosol)
   Genes: WP_038502361.1

34. Nucleoside-diphosphate kinase (ATP:dUDP) (NDPK6), EC 2.7.4.6
   ATP + DUDP <=> ADP + DUTP  (cytosol)
   Genes: WP_038502227.1

35. Nucleoside triphosphate pyrophosphorylase (dctp) (NTPP3), EC 3.6.1.65
   DCTP + H2O => DCMP + H+ + Diphosphate  (cytosol)
   Genes: WP_051636296.1

36. Nucleoside triphosphate pyrophosphorylase (ctp) (NTPP4), EC 3.6.1.8
   CTP + H2O => CMP + H+ + Diphosphate  (cytosol)
   Genes: WP_051636296.1

37. Diguanylate cyclase (DGUNC)
   2 GTP => 2 Diphosphate + Cyclic diguanosine monophosphate  (cytosol)
   Genes: WP_038502456.1 or WP_038503453.1

38. GTP diphosphohydrolase (GTPH1), EC 3.6.1.5
   GTP + 2 H2O => GMP + 2 H+ + 2 Phosphate  (cytosol)
   Genes: WP_038502397.1

39. GTP amine hydrolysis (spontaneous) (GTPHs)
   GTP + H+ + H2O => Ammonium + XTP  (cytosol)
   Genes: none (spontaneous)

40. Nucleoside triphosphate pyrophosphorylase (xtp) (NTPP11), EC 3.6.1.66
   H2O + XTP => H+ + Diphosphate + Xanthosine 5'-phosphate  (cytosol)
   Genes: WP_038502004.1

41. Linear diguanylate phosphodiesterase (LDGUNPD)
   H2O + 5-Phosphoguanylyl(3->5)guanosine => 2 GMP + H+  (cytosol)

42. Nucleoside-diphosphate kinase (ATP:GDP) (NDPK1), EC 2.7.4.6
   ATP + GDP <=> ADP + GTP  (cytosol)
   Genes: WP_038502227.1

43. Nucleoside-diphosphate kinase (ATP:UDP) (NDPK2), EC 2.7.4.6
   ATP + UDP <=> ADP + UTP  (cytosol)
   Genes: WP_038502227.1

44. Nucleoside triphosphate pyrophosphorylase (utp) (NTPP8), EC 3.6.1.8
   H2O + UTP => H+ + Diphosphate + UMP  (cytosol)
   Genes: WP_051636296.1

45. Nicotinate-nucleotide adenylyltransferase (NNATr), EC 2.7.7.18
   ATP + H+ + Nicotinate D-ribonucleotide <=> Deamino-NAD+ + Diphosphate  (cytosol)
   Genes: WP_038502237.1

46. Nucleoside-triphosphatase (GTP) (NTP3), EC 3.6.5.6
   GTP + H2O => GDP + H+ + Phosphate  (cytosol)
   Genes: WP_038502750.1

47. Nucleoside triphosphate pyrophosphorylase (gtp) (NTPP2), EC 3.6.1.8
   GTP + H2O => GMP + H+ + Diphosphate  (cytosol)
   Genes: WP_038502526.1 or WP_051636296.1

48. Nucleoside triphosphate pyrophosphorylase (atp) (NTPP6), EC 3.6.1.8
   ATP + H2O => AMP + H+ + Diphosphate  (cytosol)
   Genes: WP_051636296.1

49. Nucleoside triphosphate tripolyhydrolase (NTPTP2)
   GTP + H2O => Guanosine + Inorganic triphosphate  (cytosol)
   Genes: WP_038502278.1

50. Ribonucleoside-diphosphate reductase (ADP) (RNDR1), EC 1.17.4.1
   ADP + Reduced thioredoxin => DADP + H2O + Oxidized thioredoxin  (cytosol)
   Genes: WP_038502204.1 or WP_096334822.1

51. Deoxyadenylate kinase (DADK), EC 2.7.4.3
   ATP + DAMP <=> ADP + DADP  (cytosol)
   Genes: WP_038503155.1 or WP_038503438.1

52. Nucleoside-diphosphate kinase (ATP:dADP) (NDPK8), EC 2.7.4.6
   ATP + DADP <=> ADP + DATP  (cytosol)
   Genes: WP_038502227.1

53. DATP amine hydrolysis (spontaneous) (DATPHs)
   DATP + H+ + H2O => DITP + Ammonium  (cytosol)
   Genes: none (spontaneous)

54. Nucleoside triphosphate pyrophosphorylase (ditp) (NTPP10), EC 3.6.1.66
   DITP + H2O => DIMP + H+ + Diphosphate  (cytosol)
   Genes: WP_038502004.1

55. 5'-nucleotidase (dIMP) (NTD12)
   DIMP + H2O => Deoxyinosine + Phosphate  (cytosol)

56. Nucleoside triphosphate pyrophosphorylase (datp) (NTPP5), EC 3.6.1.19
   DATP + H2O => DAMP + H+ + Diphosphate  (cytosol)
   Genes: WP_051636296.1

57. Ribonucleoside-diphosphate reductase (GDP) (RNDR2), EC 1.17.4.1
   GDP + Reduced thioredoxin => DGDP + H2O + Oxidized thioredoxin  (cytosol)
   Genes: WP_038502204.1 or WP_096334822.1 or (WP_038501717.1 and WP_038501719.1)

58. Deoxyguanylate kinase (dGMP:ATP) (DGK1), EC 2.7.4.8
   ATP + DGMP <=> ADP + DGDP  (cytosol)
   Genes: WP_038502423.1

59. Nucleoside-diphosphate kinase (ATP:dGDP) (NDPK5), EC 2.7.4.6
   ATP + DGDP <=> ADP + DGTP  (cytosol)
   Genes: WP_038502227.1

60. Nucleoside triphosphate pyrophosphorylase (dgtp) (NTPP1), EC 3.6.1.19
   DGTP + H2O => DGMP + H+ + Diphosphate  (cytosol)
   Genes: WP_038502526.1 or WP_051636296.1

61. Nucleoside triphosphate tripolyhydrolase (NTPTP1), EC 3.1.5.1
   DGTP + H2O => Deoxyguanosine + Inorganic triphosphate  (cytosol)
   Genes: WP_038502278.1

62. Ribonucleoside-diphosphate reductase (UDP) (RNDR4), EC 1.17.4.1
   Reduced thioredoxin + UDP => DUDP + H2O + Oxidized thioredoxin  (cytosol)
   Genes: WP_038502204.1 or WP_096334822.1

63. Thymidine kinase (ATP:thymidine) (TMDK1), EC 2.7.1.21
   ATP + Thymidine => ADP + DTMP + H+  (cytosol)
   Genes: WP_038502299.1

64. DTMP kinase (DTMPK), EC 2.7.4.9
   ATP + DTMP <=> ADP + DTDP  (cytosol)
   Genes: WP_038501936.1

65. Nucleoside-diphosphate kinase (ATP:dTDP) (NDPK4), EC 2.7.4.6
   ATP + DTDP <=> ADP + DTTP  (cytosol)
   Genes: WP_038502227.1

66. Nucleoside triphosphate pyrophosphorylase (dttp) (NTPP7), EC 3.6.1.19
   DTTP + H2O => DTMP + H+ + Diphosphate  (cytosol)
   Genes: WP_051636296.1

Genes: WP_038503066.1, WP_038503155.1, WP_038501709.1, WP_038503203.1, WP_051636314.1, WP_038503070.1, WP_038501708.1, WP_038502630.1, WP_038503438.1, WP_038503388.1, WP_038502423.1, WP_038502456.1, WP_038503453.1, WP_038501936.1, WP_038502361.1, WP_038502397.1, WP_038501700.1, WP_038502227.1, WP_038502237.1, WP_038502750.1, WP_038502526.1, WP_051636296.1, WP_038502004.1, WP_038502278.1, WP_038503060.1, WP_038502204.1, WP_096334822.1, WP_038501717.1, WP_038501719.1, WP_038502299.1, WP_038503068.1, WP_038502161.1, WP_038502415.1, WP_038503205.1